Glycine biosynthesis in Mesohalobacter halotolerans

Class: Amino-acid biosynthesis. Proteins placed by automatic annotation (unreviewed entries).

Sub-pathway: glycine from L-serine
Step 1 of 1: glycine hydroxymethyltransferase (EC 2.1.2.1). Genes: glyA (FCN74_04110, A0A4U5TTB5)
  (6R)-5,10-methylene-5,6,7,8-tetrahydrofolate + glycine + H2O = (6S)-5,6,7,8-tetrahydrofolate + L-serine [RHEA:15481]
